EMBL GEMs Flavobacterium fluvii DSM 19978: Transport, extracellular
Organism: Flavobacterium fluvii DSM 19978
35 reactions and 14 genes.
The model file names no subsystems; reactions are grouped by the subsystem or pathway that their identifiers have in BiGG, VMH, KEGG or MetaCyc, so a group may be only a fragment of its pathway.

1. Acetaldehyde reversible transport
   Acetaldehyde [extracellular space] ⇌ Acetaldehyde [cytosol]
   Genes: none (spontaneous)

2. L arganine reversible transport via proton symport
   L-Arginine [extracellular space] + H+ [extracellular space] → L-Arginine [cytosol] + H+ [cytosol]
   Genes: WP_073369708.1

3. ARGtiDF
   L-Arginine [extracellular space] ⇌ L-Arginine [cytosol]
   Genes: WP_073369708.1

4. Choline transport via proton symport
   Choline [extracellular space] + H+ [extracellular space] ⇌ Choline [cytosol] + H+ [cytosol]

5. CO2 transporter via diffusion
   CO2 [extracellular space] ⇌ CO2 [cytosol]
   Genes: none (spontaneous)

6. Deoxyadenosine transport in via proton symport
   Deoxyadenosine [extracellular space] + H+ [extracellular space] → Deoxyadenosine [cytosol] + H+ [cytosol]
   Genes: WP_073371739.1

7. Deoxycytidine transport in via proton symport
   Deoxycytidine [extracellular space] + H+ [extracellular space] → Deoxycytidine [cytosol] + H+ [cytosol]
   Genes: WP_073371739.1

8. Deoxyguanosine transport in via proton symport
   Deoxyguanosine [extracellular space] + H+ [extracellular space] → Deoxyguanosine [cytosol] + H+ [cytosol]
   Genes: WP_073371739.1

9. Deoxyinosine transport in via proton symport
   Deoxyinosine [extracellular space] + H+ [extracellular space] → Deoxyinosine [cytosol] + H+ [cytosol]
   Genes: WP_073371739.1

10. D lactate transport via proton symport
   H+ [extracellular space] + D-Lactate [extracellular space] ⇌ H+ [cytosol] + D-Lactate [cytosol]
   Genes: WP_073367548.1

11. Deoxyuridine transport in via proton symport
   Deoxyuridine [extracellular space] + H+ [extracellular space] → Deoxyuridine [cytosol] + H+ [cytosol]
   Genes: WP_073371739.1

12. Ethanolamine transport via diffusion  extracellular
   Ethanolamine [extracellular space] ⇌ Ethanolamine [cytosol]

13. L-fucose transport via proton symport
   L-Fucose [extracellular space] + H+ [extracellular space] ⇌ L-Fucose [cytosol] + H+ [cytosol]
   Genes: WP_073370747.1

14. D-glucose transport in via proton symport
   D-Glucose [extracellular space] + H+ [extracellular space] → D-Glucose [cytosol] + H+ [cytosol]
   Genes: WP_073371726.1

15. Glycolate transport via proton symport, reversible
   Glycolate [extracellular space] + H+ [extracellular space] ⇌ Glycolate [cytosol] + H+ [cytosol]

16. Guanosine transport in via proton symport
   Guanosine [extracellular space] + H+ [extracellular space] → Guanosine [cytosol] + H+ [cytosol]
   Genes: WP_073371739.1

17. Guanine reversible transport via proton symport
   Guanine [extracellular space] + H+ [extracellular space] → Guanine [cytosol] + H+ [cytosol]
   Genes: WP_073370058.1

18. H2O transport via diffusion
   H2O [extracellular space] ⇌ H2O [cytosol]
   Genes: WP_073370314.1 (can also be spontaneous)

19. H2St
   Hydrogen sulfide [extracellular space] ⇌ Hydrogen sulfide [cytosol]
   Genes: none (spontaneous)

20. Hypoxanthine reversible transport via proton symport
   H+ [extracellular space] + Hypoxanthine [extracellular space] → H+ [cytosol] + Hypoxanthine [cytosol]
   Genes: WP_073370058.1

21. Potassium reversible transport  via proton symport
   H+ [extracellular space] + Potassium [extracellular space] → H+ [cytosol] + Potassium [cytosol]
   Genes: WP_073370814.1

22. Lactose transport via proton symport
   H+ [extracellular space] + Lactose [extracellular space] ⇌ H+ [cytosol] + Lactose [cytosol]

23. LYStiDF
   L-Lysine [extracellular space] ⇌ L-Lysine [cytosol]
   Genes: WP_073369708.1

24. Nicotinic acid transport
   Nicotinate [extracellular space] → Nicotinate [cytosol]

25. Ammonia reversible transport
   Ammonium [extracellular space] ⇌ Ammonium [cytosol]
   Genes: WP_073369498.1 or WP_073371259.1 (can also be spontaneous)

26. NO transport (diffusion)
   Nitric oxide [extracellular space] ⇌ Nitric oxide [cytosol]

27. O2 transport  diffusion
   O2 [extracellular space] ⇌ O2 [cytosol]
   Genes: none (spontaneous)

28. Phosphate reversible transport via symport
   H+ [extracellular space] + Phosphate [extracellular space] ⇌ H+ [cytosol] + Phosphate [cytosol]
   Genes: WP_073368923.1

29. Pyridoxine transport via diffusion
   Pyridoxine [extracellular space] ⇌ Pyridoxine [cytosol]

30. Spermidine transport out via proton antiport
   Spermidine [cytosol] + H+ [extracellular space] → H+ [cytosol] + Spermidine [extracellular space]
   Genes: WP_073370907.1

31. Succinate transport via proton symport
   H+ [extracellular space] + Succinate [extracellular space] ⇌ H+ [cytosol] + Succinate [cytosol]
   Genes: WP_073371242.1

32. Uridine transport in via proton symport
   H+ [extracellular space] + Uridine [extracellular space] → H+ [cytosol] + Uridine [cytosol]
   Genes: WP_073371739.1

33. Xanthosine transport in via proton symport
   H+ [extracellular space] + Xanthosine [extracellular space] ⇌ H+ [cytosol] + Xanthosine [cytosol]
   Genes: WP_073371739.1

34. Ornithine transport via diffusion
   Ornithine [extracellular space] ⇌ Ornithine [cytosol]
   Genes: WP_073369708.1

35. Putrescine/ornithine antiporter
   Ornithine [cytosol] + Putrescine [extracellular space] ⇌ Putrescine [cytosol] + Ornithine [extracellular space]
   Genes: WP_073370526.1

Genes: WP_073369708.1, WP_073371739.1, WP_073367548.1, WP_073370747.1, WP_073371726.1, WP_073370058.1, WP_073370314.1, WP_073370814.1, WP_073369498.1, WP_073371259.1, WP_073368923.1, WP_073370526.1, WP_073370907.1, WP_073371242.1